One subsystem of AGORA2 Eubacterium desmolans ATCC 43058, a genome-scale metabolic model of Eubacterium desmolans ATCC 43058, version 2.01: 5 reactions and 7 genes.

1. D-Fructose 1-Phosphate D-Glyceraldehyde-3-Phosphate-Lyase, EC 4.1.2.13
   D-Fructose 1-phosphate <-> Dihydroxyacetone phosphate + D-Glyceraldehyde  (cytosol)
   Genes: g.241166.CDS.139 or g.241166.CDS.266

2. Fucokinase, EC 2.7.1.52
   ATP + L-fucose -> ADP + L-Fucose 1-phosphate + proton  (cytosol)
   Genes: g.241166.CDS.1565 or g.241166.CDS.1413

3. Phosphomannomutase, EC 5.4.2.8
   D-Mannose 1-phosphate <-> D-Mannose 6-phosphate  (cytosol)
   Genes: g.241166.CDS.1847

4. xylose isomerase, EC 5.3.1.5
   D-glucose <-> D-Fructose  (cytosol)
   Genes: g.241166.CDS.1914

5. Hexokinase (D-Fructose:ATP), EC 2.7.1.1, 2.7.1.4
   ATP + D-Fructose -> ADP + D-Fructose 6-phosphate + proton  (cytosol)
   Genes: g.241166.CDS.1643

Genes: g.241166.CDS.139, g.241166.CDS.266, g.241166.CDS.1565, g.241166.CDS.1413, g.241166.CDS.1643, g.241166.CDS.1847, g.241166.CDS.1914

Subsystem: Fructose and mannose metabolism